23S rRNA modification in Caproicibacterium amylolyticum LBM18003

Genome GCF_014467055.1 (Clostridia); 8 of 12 orthologous groups present.

- RlmH, 23S rRNA pseudoU1915 N3-methylase RlmH (COG1576; EC 2.1.1.177): H6X83_RS08845 (WP_212506129.1, 159 aa)
- RlmK, 23S rRNA G2069 N7-methylase RlmK or C1962 C5-methylase RlmI (COG1092; EC 2.1.1.264): H6X83_RS08405 (WP_212506051.1, 405 aa), H6X83_RS10580 (WP_212506449.1, 286 aa)
- RlmL, 23S rRNA G2445 N2-methylase RlmL (COG0116; EC 2.1.1.173): H6X83_RS03050 (WP_212507705.1, 377 aa)
- RlmN, 23S rRNA A2503 and tRNA A37 adenine C2-methylase RlmN (COG0820; EC 2.1.1.192): H6X83_RS06490 (WP_212508311.1, 350 aa)
- RlhA, 23S rRNA C2501 and tRNA U34 5'-hydroxylation protein RlhA/YrrN/YrrO (COG0826): H6X83_RS00265 (WP_212507206.1, 685 aa), H6X83_RS05760 (WP_212508181.1, 410 aa)
- RluA, 23S rRNA- or tRNA-specific pseudouridine synthase RluA (COG0564; EC 5.4.99.28;EC 5.4.99.29): H6X83_RS05580 (WP_212508153.1, 306 aa), H6X83_RS06910 (WP_212508385.1, 319 aa), H6X83_RS08875 (WP_212506135.1, 298 aa)
- MrnC, 23S rRNA maturation mini-RNase III (COG1939; EC 3.1.26.-): H6X83_RS08900 (WP_212506140.1, 134 aa)
- YhaM, 23S rRNA maturation 3'-5' exoribonuclease YhaM (COG3481): H6X83_RS04880 (WP_212508031.1, 202 aa), H6X83_RS07745 (WP_212505932.1, 201 aa)
Not found in this genome: RlmE (COG0293), RlmF (COG3129), RlmJ (COG2961), RlmM (COG2933)
